Oxidative phosphorylation - Cordyceps militaris
KEGG pathway cmt00190
Organism: Cordyceps militaris (Eukaryotes > Fungi > Ascomycetes > Sordariomycetes)
Derived from the reference map by orthology, which does not show that the pathway is active here.
Class: Metabolism > Energy metabolism

[Reactions]
Succinate + Quinone => Fumarate + Hydroquinone. Quinone + Succinate <=> Hydroquinone + Fumarate (R02164, EC 1.3.5.1). Catalysed by succinate dehydrogenase (ubiquinone) flavoprotein subunit: CCM_02366; succinate dehydrogenase (ubiquinone) iron-sulfur subunit: CCM_07146; succinate dehydrogenase (ubiquinone) cytochrome b560 subunit: CCM_09238; succinate dehydrogenase (ubiquinone) membrane anchor subunit: CCM_00099.
Ubiquinone + NADH + H+ => Ubiquinol + NAD+. Ubiquinone + NADH + H+ + 4 H+ <=> Ubiquinol + NAD+ + 4 H+ (R11945, EC 7.1.1.2). Catalysed by NADH-ubiquinone oxidoreductase chain 3: CCM_09677; NADH-ubiquinone oxidoreductase chain 4L: CCM_09676; NADH dehydrogenase (ubiquinone) Fe-S protein 1: CCM_04569; NADH dehydrogenase (ubiquinone) Fe-S protein 2: CCM_02263; NADH dehydrogenase (ubiquinone) Fe-S protein 3: CCM_00366; NADH dehydrogenase (ubiquinone) Fe-S protein 7: CCM_01091; NADH dehydrogenase (ubiquinone) Fe-S protein 8: CCM_08235; NADH dehydrogenase (ubiquinone) flavoprotein 1: CCM_00354; NADH dehydrogenase (ubiquinone) flavoprotein 2: CCM_00285.
Ubiquinone + Succinate <=> Ubiquinol + Fumarate (R13223, EC 1.3.5.1). Catalysed by succinate dehydrogenase (ubiquinone) flavoprotein subunit: CCM_02366; succinate dehydrogenase (ubiquinone) iron-sulfur subunit: CCM_07146.

[Other genes on the map]
CCM_00415: NADH-ubiquinone oxidoreductase 18 kDa subunit, putative [K03937]
CCM_03953: NADH:ubiquinone oxidoreductase 11.5kD subunit [K03938]
CCM_02651: NADH:ubiquinone oxidoreductase 18.4kD subunit [K03939]
CCM_03397: NADH-ubiquinone oxidoreductase 105 kDa subunit [K03946]
CCM_02943: NADH-ubiquinone oxidoreductase 29.9 kDa subunit [K03949]
CCM_02712: NADH-ubiquinone oxidoreductase B14 subunit [K03950]
CCM_04864: NADH:ubiquinone oxidoreductase 20.8kD subunit [K03952]
CCM_01193: NAD(P)-binding domain [K03953]
CCM_08237: NADH:ubiquinone oxidoreductase 9.6kD subunit [K03955]
CCM_01156: NADH-ubiquinone oxidoreductase subunit GRIM-19, putative [K11353]
CCM_07369: NADH-ubiquinone oxidoreductase B12 subunit, putative [K03959]
CCM_00837: NADH:ubiquinone oxidoreductase 20.1kD subunit [K03964]
CCM_01206: Complex 1 LYR protein [K03965]
CCM_00400: NADH-ubiquinone oxidoreductase 64 kDa subunit, putative [K03885; EC 1.6.5.9]
CCM_01507: pyridine nucleotide-disulfide oxidoreductase, putative [K03885; EC 1.6.5.9]
CCM_09437: alternative NADH-dehydrogenase [K03885; EC 1.6.5.9]
CCM_00897: cytochrome c reductase iron-sulfur subunit [K00411; EC 7.1.1.8]
CCM_05194: ubiquinol-cytochrome-c reductase complex core protein 2 [K00415]
CCM_05103: hypothetical protein [K00416]
CCM_03647: ubiquinol-cytochrome C reductase-like protein [K00417]
CCM_08191: protoheme IX farnesyltransferase [K02257; EC 2.5.1.141]
CCM_07423: cytochrome c oxidase polypeptide V [K02263]
CCM_03753: cytochrome c oxidase polypeptide VI [K02264]
CCM_06525: Cytochrome c oxidase, subunit VIa [K02266]
CCM_04541: cytochrome c oxidase polypeptide VIb [K02267]
CCM_02155: cytochrome-c oxidase chain VIIc [K02272]
CCM_02494: cytochrome-c oxidase assembly protein [K02258]
CCM_05057: cytochrome c oxidase assembly protein, putative [K02259; EC 1.17.99.9]
CCM_06206: cytochrome c oxidase copper chaperone protein [K02260]
CCM_02454: cytochrome c [K08738]
CCM_06172: ATP synthase alpha chain [K02132]
CCM_07426: ATP synthase beta chain [K02133; EC 7.1.2.2]
CCM_02338: ATP synthase subunit gamma precursor [K02136]
CCM_02798: ATP synthase delta chain, putative [K02134]
CCM_04753: mitochondrial ATP synthase epsilon chain domain-containing protein [K02135]
CCM_04775: ATP synthase F1 delta subunit [K02137]
CCM_02260: ATP synthase subunit 4 [K02127]
CCM_01006: ATP synthase protein 9 [K02128]
CCM_03392: ATP synthase D chain [K02138]
CCM_06369: ATPase, F0 complex, subunit E [K01549]
CCM_00416: mitochondrial F1F0 ATP synthase subunit F Atp17 [K02139]
CCM_05394: ATP synthase subunit g [K02140]
CCM_04880: ATPase, F0 complex, subunit J [K02142]
CCM_07212: hypothetical protein [K02143]
CCM_03228: vacuolar ATP synthase catalytic subunit A [K02145; EC 7.1.2.2]
CCM_05187: vacuolar ATP synthase subunit B [K02147]
CCM_06641: vacuolar ATP synthase subunit C [K02148]
CCM_00383: vacuolar ATP synthase subunit D [K02149]
CCM_03295: ATP synthase subunit E, putative [K02150]
CCM_04179: vacuolar ATP synthase subunit F [K02151]
CCM_06692: vacuolar ATP synthase subunit G, putative [K02152]
CCM_06827: vacuolar ATP synthase subunit H [K02144]
CCM_04783: vacuolar ATP synthase 98 kDa subunit [K02154]
CCM_00529: vacuolar ATP synthase 16 kDa proteolipid subunit [K02155]
CCM_07495: Proteolipid subunit of the vacuolar H(+)-ATPase [K02155]
CCM_03357: vacuolar ATP synthase 16 kDa proteolipid subunit 2 [K02155]
CCM_04737: vacuolar ATP synthase 20 kDa proteolipid subunit [K03661]
CCM_08524: vacuolar ATP synthase subunit d [K02146]
CCM_08873: Plasma membrane ATPase (Proton pump) [K01535; EC 7.1.2.1]
CCM_08573: inorganic diphosphatase, putative [K01507; EC 3.6.1.1]
CCM_06284: inorganic pyrophosphatase [K01507; EC 3.6.1.1]

[Modules complete in this genome]
NADH dehydrogenase (ubiquinone) Fe-S protein/flavoprotein complex, mitochondria (M00143)
Succinate dehydrogenase (ubiquinone) (M00148)
